CRISPR-Cas system in Catenulispora acidiphila DSM 44928

Genome GCF_000024025.1 (Actinomycetota); 7 of 46 orthologous groups present.

- Cas3, CRISPR-Cas type I system-associated endonuclease/helicase Cas3 (COG1203): CACI_RS19365 (WP_143765307.1, 1526 aa)
- Cas1, CRISPR-Cas system-associated integrase Cas1 (COG1518): CACI_RS19340 (WP_015792521.1, 323 aa)
- Cas5, CRISPR/Cas system-associated protein Cas5, RAMP superfamily (COG1688): CACI_RS19350 (WP_015792523.1, 245 aa)
- Csa3, CRISPR-associated protein Csa3, CARF domain (COG3415): CACI_RS19245 (WP_223297583.1, 186 aa), CACI_RS19600 (WP_015792570.1, 341 aa), CACI_RS47615 (WP_012785809.1, 754 aa), CACI_RS53295 (WP_263053457.1, 99 aa)
- Cas6e, CRISPR-Cas system endoribonuclease Cas6e, RAMP superfamily (COG5934): CACI_RS19355 (WP_015792524.1, 399 aa)
- Cas8e, CRISPR-Cas system type I-E effector complex large subunit Cas8e (COG5942): CACI_RS19365 (WP_143765307.1, 1526 aa)
- Cse2gr11, CRISPR-Cas system type I-E effector complex small subunit Cse2 (COG5949): CACI_RS47995 (WP_015792525.1, 223 aa)
Not found in this genome: Csm5 (COG1332), Cmr4 (COG1336), Csm3 (COG1337), Cas2 (COG1343), Cas10 (COG1353), Cmr1 (COG1367), Csm2 (COG1421), Cas4 (COG1468), Csx1 (COG1517), Csm4 (COG1567), Cas6 (COG1583), Cmr6 (COG1604), Cmr3 (COG1769), Cas7 (COG1857), Cas3 (COG2254), Cmr5 (COG3337), Cas9 (COG3513), Cas7 (COG3649), Csm6 (COG4006), Cas4 (COG4343), Cas6a (COG5551), Cas10d (COG5930), Cas12a (COG5931), Cas3f (COG5932), Cas5f (COG5933), Cas6f (COG5935), Cas7f (COG5936), Cas8a4 (COG5937), Cas8b1 (COG5938), Cas8b2 (COG5939), Cas8b3 (COG5940), Cas8c (COG5941), Cas8f (COG5943), Cas8g1 (COG5944), Csb1gr7 (COG5945), Csb5gr5 (COG5946), Csc1gr5 (COG5947), Csc2gr7 (COG5948), Csx10gr5 (COG5950)
